Tetrahydrofolate interconversion in Vagococcus silagei

Class: One-carbon metabolism. Proteins placed by automatic annotation (unreviewed entries).

Member: glycine hydroxymethyltransferase (EC 2.1.2.1). Genes: glyA (ESZ54_08695, A0A4S3B0Q9)
  (6R)-5,10-methylene-5,6,7,8-tetrahydrofolate + glycine + H2O = (6S)-5,6,7,8-tetrahydrofolate + L-serine [RHEA:15481]
Member: formate--tetrahydrofolate ligase (EC 6.3.4.3). Genes: fhs (ESZ54_05475, A0A4S3B4Z3)
  (6S)-5,6,7,8-tetrahydrofolate + formate + ATP = (6R)-10-formyltetrahydrofolate + ADP + phosphate [RHEA:20221]
Member: methenyltetrahydrofolate cyclohydrolase (EC 3.5.4.9); methylenetetrahydrofolate dehydrogenase (NADP(+)) (EC 1.5.1.5). Genes: folD (ESZ54_07805, A0A4S3B253), folD (ESZ54_03510, A0A4S3B9H4)
  (6R)-5,10-methenyltetrahydrofolate + H2O = (6R)-10-formyltetrahydrofolate + H(+) [RHEA:23700]
  (6R)-5,10-methylene-5,6,7,8-tetrahydrofolate + NADP(+) = (6R)-5,10-methenyltetrahydrofolate + NADPH [RHEA:22812]
